Coenzyme metabolism > biotin biosynthesis > biotin:protein ligase
Vanilla planifolia, MapMan bin assignment (PLAZA 5.0)

Identifier: 7.6.4
Parent bin: Coenzyme metabolism > biotin biosynthesis

Genes assigned to this bin (1):
- HPP92_002257
